D-ribose degradation in Pseudarcicella hirudinis

Class: Carbohydrate metabolism. Proteins placed by automatic annotation (unreviewed entries).

Sub-pathway: D-ribose 5-phosphate from beta-D-ribopyranose
Step 2 of 2: ribokinase (EC 2.7.1.15). Genes: rbsK (SAMN04515674_10673, A0A1I5TJ70)
  D-ribose + ATP = D-ribose 5-phosphate + ADP + H(+) [RHEA:13697]
